EMBL GEMs Microvirga vignae BR3299: Membrane bioenergetics
Organism: Microvirga vignae BR3299
3 reactions and 1 gene.
The model file names no subsystems; reactions are grouped by the subsystem or pathway that their identifiers have in BiGG, VMH, KEGG or MetaCyc, so a group may be only a fragment of its pathway.

reaction | equation | compartment | EC | gene rule | PMID
FMN reductase  NADPH dependent | FMN + H+ + Nicotinamide adenine dinucleotide phosphate - reduced => Nicotinamide adenine dinucleotide phosphate + Flavin mononucleotide reduced | cytosol | - | - | -
NADH dehydrogenase  Menaquinone 7  no proton | H+ + Nicotinamide adenine dinucleotide - reduced + Menaquinone 7 => Nicotinamide adenine dinucleotide + Menaquinol 7 | cytosol | - | WP_047188670.1 | -
Nitrate reductase | 2 H+ [cytosol] + Nitrate [cytosol] + Menaquinol 7 [cytosol] => H2O [cytosol] + Nitrite [cytosol] + 2 H+ [extracellular space] + Menaquinone 7 [cytosol] | several | - | - | -